Pathway: Biotin metabolism - Actinoplanes sp. SE50
KEGG pathway acts00780
Organism: Actinoplanes sp. SE50 (Prokaryotes > Bacteria > Actinomycetota > Actinoplanes)
The steps and any description are KEGG's general ones. This genome's genes are matched to them by orthology.
Class: Metabolism > Metabolism of cofactors and vitamins

Biotin (vitamin H or vitamin B7) is the essential cofactor of biotin-dependent carboxylases, such as pyruvate carboxylase and acetyl-CoA carboxylase. Mammals cannot synthesize biotin, while in bacteria, fungi, and plants it is synthesized from pimelate thioester through different pathways. In E. coli and many organisms, pimelate thioester is derived from malonyl-ACP. The pathway starts with the methylation to malonyl-ACP methyl ester, followed by the fatty acid chain elongation cycle to form pimeloyl-ACP methyl ester, which is then demethylated to form pimeloyl-ACP. Pimeloyl-ACP is converted to biotin through the final four steps in the biotin bicyclic ring assembly, which are conserved among biotin-producing organisms. In B. subtilis, biotin is derived from pimeloyl-ACP formed by oxidative cleavage of long-chain acyl-ACPs. Some bacteria synthesize biotin from pimeloyl-CoA derived from pimelate. Biotin is covalently attached to biotin-dependent carboxylase by biotin protein ligase, also known as holocarboxylase synthase in mammals, to form an active holocarboxylase. After degradation of the biotinylated carboxylase into biocytin, it is further degraded by biotinidase to release free biotin, which is recycled in holocarboxylase synthesis. Biotin is catabolized by beta-oxidation of the valeric acid side chain or oxidation of sulfur in the heterocyclic ring.

[Biotin biosynthesis, pimeloyl-ACP/CoA => biotin (module M00123, complete in this genome)]
1) Pimeloyl-[acyl-carrier protein] => 8-Amino-7-oxononanoate. Pimeloyl-[acyl-carrier protein] + L-Alanine <=> 8-Amino-7-oxononanoate + Acyl-carrier protein + CO2 (R10124, EC 2.3.1.47). Catalysed by 8-amino-7-oxononanoate synthase: ACWT_6911.
2) New starting compound: Pimeloyl-CoA => 8-Amino-7-oxononanoate. Pimeloyl-CoA + L-Alanine <=> 8-Amino-7-oxononanoate + CoA + CO2 (R03210, EC 2.3.1.47). Catalysed by 8-amino-7-oxononanoate synthase: ACWT_6911.
3) 8-Amino-7-oxononanoate => 7,8-Diaminononanoate. S-Adenosyl-L-methionine + 8-Amino-7-oxononanoate <=> S-Adenosyl-4-methylthio-2-oxobutanoate + 7,8-Diaminononanoate (R03231, EC 2.6.1.62). Catalysed by adenosylmethionine---8-amino-7-oxononanoate aminotransferase: ACWT_6339.
4) 7,8-Diaminononanoate => Dethiobiotin. ATP + 7,8-Diaminononanoate + CO2 <=> ADP + Orthophosphate + Dethiobiotin (R03182, EC 6.3.3.3). Catalysed by dethiobiotin synthetase: ACWT_6910.
5) Dethiobiotin => Biotin. Dethiobiotin + Sulfur donor + 2 S-Adenosyl-L-methionine + 2 e- + 2 H+ <=> Biotin + 2 L-Methionine + 2 5'-Deoxyadenosine (R01078, EC 2.8.1.6). Catalysed by biotin synthase: ACWT_6912.

[Further reactions]
Malonyl-[acp] methyl ester => 3-Ketoglutaryl-[acp] methyl ester. Malonyl-[acp] methyl ester + Malonyl-[acyl-carrier protein] <=> 3-Ketoglutaryl-[acp] methyl ester + CO2 + Acyl-carrier protein (R10115, EC 2.3.1.179). Catalysed by 3-oxoacyl-[acyl-carrier-protein] synthase II: ACWT_1401, ACWT_4898, ACWT_6015.
3-Ketoglutaryl-[acp] methyl ester => 3-Hydroxyglutaryl-[acp] methyl ester. 3-Ketoglutaryl-[acp] methyl ester + NADPH + H+ <=> 3-Hydroxyglutaryl-[acp] methyl ester + NADP+ (R10116, EC 1.1.1.100). Catalysed by 3-oxoacyl-[acyl-carrier protein] reductase: ACWT_1771, ACWT_2292, ACWT_2730, ACWT_2777, ACWT_3772, ACWT_5367, ACWT_5604, ACWT_7387, ACWT_7700.
Glutaryl-[acp] methyl ester => 3-Ketopimeloyl-[acp] methyl ester. Glutaryl-[acp] methyl ester + Malonyl-[acyl-carrier protein] <=> 3-Ketopimeloyl-[acp] methyl ester + CO2 + Acyl-carrier protein (R10119, EC 2.3.1.179). Catalysed by 3-oxoacyl-[acyl-carrier-protein] synthase II: ACWT_1401, ACWT_4898, ACWT_6015.
3-Ketopimeloyl-[acp] methyl ester => 3-Hydroxypimeloyl-[acp] methyl ester. 3-Ketopimeloyl-[acp] methyl ester + NADPH + H+ <=> 3-Hydroxypimeloyl-[acp] methyl ester + NADP+ (R10120, EC 1.1.1.100). Catalysed by 3-oxoacyl-[acyl-carrier protein] reductase: ACWT_1771, ACWT_2292, ACWT_2730, ACWT_2777, ACWT_3772, ACWT_5367, ACWT_5604, ACWT_7387, ACWT_7700.
8-Amino-7-(carboxyamino)nonanoate => Dethiobiotin. 8-Amino-7-(carboxyamino)nonanoate + ATP <=> Dethiobiotin + ADP + Orthophosphate (R12934, EC 6.3.3.3). Catalysed by dethiobiotin synthetase: ACWT_6910.
Biotin => Biotinyl-5'-AMP. ATP + Biotin <=> Diphosphate + Biotinyl-5'-AMP (R01074, EC 6.3.4.15). Catalysed by BirA family transcriptional regulator, biotin operon repressor / biotin---[acetyl-CoA-carboxylase] ligase: ACWT_7586.
Biotinyl-5'-AMP => Holo-[carboxylase]. Biotinyl-5'-AMP + Apo-[carboxylase] <=> AMP + Holo-[carboxylase] (R05145, EC 6.3.4.15). Catalysed by BirA family transcriptional regulator, biotin operon repressor / biotin---[acetyl-CoA-carboxylase] ligase: ACWT_7586.

[Compounds on the reference map, across all species]
L-Lysine; Urea; Biotin; 7,8-Diaminononanoate; Pimeloyl-CoA; 8-Amino-7-oxononanoate; Malonyl-[acyl-carrier protein]; Biotinyl-CoA; Dethiobiotin; Pimelate; Biocytin; Biotinyl-5'-AMP; Holo-[carboxylase]; Malonyl-[acp] methyl ester; Pimeloyl-[acyl-carrier protein]; Pimeloyl-[acyl-carrier protein] methyl ester; 3-Ketoglutaryl-[acp] methyl ester; 3-Hydroxyglutaryl-[acp] methyl ester; Enoylglutaryl-[acp] methyl ester; Glutaryl-[acp] methyl ester; 3-Ketopimeloyl-[acp] methyl ester; 3-Hydroxypimeloyl-[acp] methyl ester; Enoylpimeloyl-[acp] methyl ester; Bisnorbiotin; Tetranorbiotin; Biotin sulfoxide; Biotin sulfone; Long-chain acyl-[acyl-carrier protein]; 8-Amino-7-(carboxyamino)nonanoate

[Modules complete in this genome]
Biotin biosynthesis, pimeloyl-ACP/CoA => biotin (M00123)

[Related pathways]
Fatty acid biosynthesis; Lysine degradation
